A KEGG organism pathway
Organism: Lysinibacillus agricola (Prokaryotes > Bacteria > Bacilli > Lysinibacillus)
The steps and any description are KEGG's general ones. This genome's genes are matched to them by orthology.

[Reaction sequence 1 (genes listed for only part of it)]
1. D-Glucose 1-phosphate => dTDP-glucose. dTTP + D-Glucose 1-phosphate <=> Diphosphate + dTDP-glucose (R02328, EC 2.7.7.24). Catalysed by glucose-1-phosphate thymidylyltransferase: rfbA (FJQ98_04050).
2. dTDP-glucose => dTDP-4-oxo-6-deoxy-D-glucose. dTDP-glucose <=> dTDP-4-oxo-6-deoxy-D-glucose + H2O (R06513, EC 4.2.1.46). Catalysed by dTDP-glucose 4,6-dehydratase: rfbB (FJQ98_04065).
3. dTDP-4-oxo-6-deoxy-D-glucose => dTDP-4-dehydro-beta-L-rhamnose. Reaction R06514. No gene is listed for this step.
4. dTDP-4-dehydro-beta-L-rhamnose => dTDP-L-rhamnose. Reaction R02777. No gene is listed for this step.

[Further reactions]
  UDP-N-acetyl-alpha-D-glucosamine => UDP-2-acetamido-2,6-dideoxy-beta-L-arabino-hexos-4-ulose. UDP-N-acetyl-alpha-D-glucosamine <=> UDP-2-acetamido-2,6-dideoxy-beta-L-arabino-hexos-4-ulose + H2O (R09697, EC 4.2.1.115). Catalysed by UDP-N-acetylglucosamine 4,6-dehydratase: pseB (FJQ98_04025), FJQ98_17550.
  UDP-glucose => UDP-glucuronate. UDP-glucose + H2O + 2 NAD+ <=> UDP-glucuronate + 2 NADH + 2 H+ (R00286, EC 1.1.1.22). Catalysed by UDPglucose 6-dehydrogenase: FJQ98_04045.
  UDP-N-acetyl-alpha-D-glucosamine <=> UDP-N-acetyl-D-mannosamine (R00420, EC 5.1.3.14). Catalysed by UDP-N-acetylglucosamine 2-epimerase (non-hydrolysing): wecB (FJQ98_03595).
  D-Glucose 1-phosphate <=> UDP-glucose. UTP + D-Glucose 1-phosphate <=> Diphosphate + UDP-glucose (R00289, EC 2.7.7.9). Catalysed by UTP--glucose-1-phosphate uridylyltransferase: galU (FJQ98_04040).
  N-Acetyl-alpha-D-glucosamine 1-phosphate => UDP-N-acetyl-alpha-D-glucosamine. UTP + N-Acetyl-alpha-D-glucosamine 1-phosphate <=> Diphosphate + UDP-N-acetyl-alpha-D-glucosamine (R00416, EC 2.7.7.23). Catalysed by bifunctional UDP-N-acetylglucosamine pyrophosphorylase / glucosamine-1-phosphate N-acetyltransferase: glmU (FJQ98_00365).

[Other genes on the map]
  galE (FJQ98_04030): UDP-glucose 4-epimerase GalE [K01784; EC 5.1.3.2]
  glf (FJQ98_04110): UDP-galactopyranose mutase [K01854; EC 5.4.99.9]

[Compounds on the reference map, across all species]
UDP-glucose; UDP-N-acetyl-alpha-D-glucosamine; UDP-alpha-D-galactose; D-Fructose 6-phosphate; GDP-mannose; D-Glucose 1-phosphate; CMP-N-acetylneuraminate; UDP-glucuronate; UDP-N-acetyl-D-galactosamine; N-Acetylneuraminate; D-Mannose 6-phosphate; GDP-L-fucose; CDP-glucose; UDP-D-galacturonate; D-Mannose 1-phosphate; N-Acetyl-D-mannosamine; dTDP-4-dehydro-beta-L-rhamnose; dTDP-glucose; UDP-N-acetyl-D-mannosamine; CDP-4-dehydro-6-deoxy-D-glucose; GDP-4-dehydro-6-deoxy-D-mannose; CDP-abequose; UDP-L-iduronate; GDP-6-deoxy-D-talose; GDP-6-deoxy-D-mannose; dTDP-6-deoxy-beta-L-talose; dTDP-L-rhamnose; CDP-3,6-dideoxy-D-glucose; CDP-3,6-dideoxy-D-mannose; UDP-alpha-D-galactofuranose; dTDP-4-amino-4,6-dideoxy-D-glucose; CDP-4-dehydro-3,6-dideoxy-D-glucose; dTDP-4-amino-4,6-dideoxy-D-galactose; N-Acetyl-alpha-D-glucosamine 1-phosphate; UDP-N-acetyl-2-amino-2-deoxy-D-glucuronate; UDP-2-acetamido-4-dehydro-2,6-dideoxyglucose; UDP-2-acetamido-4-amino-2,4,6-trideoxy-alpha-D-glucose; dTDP-4-acetamido-4,6-dideoxy-D-glucose; UDP-N-acetyl-D-mannosaminouronate; dTDP-D-fucose; dTDP-4-oxo-6-deoxy-D-glucose; dTDP-3-oxo-6-deoxy-D-glucose; dTDP-3-amino-3,6-dideoxy-D-glucose; UDP-N-acetyl-D-galactosaminuronic acid; CDP-4-dehydro-3,6-dideoxy-D-glucose epimer; CDP-ascarylose; UDP-2,3-diacetamido-2,3-dideoxy-alpha-D-glucuronate; UDP-2,3-diacetamido-2,3-dideoxy-alpha-D-mannuronate; UDP-2-acetamido-2,6-dideoxy-beta-L-arabino-hexos-4-ulose; dTDP-3-amino-3,6-dideoxy-alpha-D-galactopyranose; dTDP-3-dehydro-6-deoxy-alpha-D-galactopyranose; UDP-4-amino-4,6-dideoxy-N-acetyl-beta-L-altrosamine; UDP-2,4-bis(acetamido)-2,4,6-trideoxy-beta-L-altropyranose; 2,4-Bis(acetamido)-2,4,6-trideoxy-beta-L-altropyranose; Pseudaminic acid; CMP-pseudaminic acid; dTDP-3-acetamido-3,6-dideoxy-alpha-D-galactopyranose; UDP-2-acetamido-3-amino-2,3-dideoxy-alpha-D-glucuronate; UDP-2-acetamido-2-deoxy-alpha-D-ribo-hex-3-uluronate; dTDP-4-acetamido-4,6-dideoxy-alpha-D-galactose; GDP-4-dehydro-3,6-dideoxy-alpha-D-mannose; GDP-beta-L-colitose; GDP-4-amino-4,6-dideoxy-alpha-D-mannose; GDP-4-acetamido-4,6-dideoxy-alpha-D-mannose; dTDP-alpha-D-fucofuranose; UDP-2-acetamido-2,6-dideoxy-beta-L-talose; UDP-2-acetamido-2,6-dideoxy-beta-L-lyxo-4-hexulose; UDP-N-acetyl-beta-L-fucosamine; UDP-2-acetamido-2-deoxy-alpha-D-galacturonamide; UDP-2,3-dideoxy-2-acetamido-3-acetamidino-alpha-D-mannuronic acid; UDP-2-acetamido-4-(D-alanylamino)-2,4,6-trideoxy-alpha-D-glucopyranose; UDP-2-acetamido-4-(D-alanylamino)-2,4,6-trideoxy-alpha-D-mannopyranose; 2-Acetamido-4-(D-alanylamino)-2,4,6-trideoxy-D-mannopyranose; 5-N-Acetyl-7-N-(D-alanyl)-legionaminic acid; CMP-5-N-acetyl-7-N-(D-alanyl)-legionaminic acid; UDP-2,4-diacetamido-2,4,6-trideoxy-beta-L-idose; UDP-2,4-diacetamido-2,4,6-trideoxy-beta-L-gulose; 2,4-Diacetamido-2,4,6-trideoxy-beta-L-gulose; 5,7-Diacetamido-3,5,7,9-tetradeoxy-L-glycero-D-galacto-non-2-ulosonic acid; CMP-5,7-diacetamido-3,5,7,9-tetradeoxy-L-glycero-D-galacto-non-2-ulosonic acid; dTDP-3-acetamido-3,6-dideoxy-alpha-D-glucose; UDP-2-acetamido-2,6-dideoxy-beta-L-mannose; UDP-2-acetamido-2,6-dideoxy-beta-L-glucose; UDP-2-acetamido-2,6-dideoxy-alpha-D-galactose; UDP-2-acetamido-2,6-dideoxy-alpha-D-glucose; UDP-2,6-dideoxy-2-acetamidino-beta-L-galactose; UDP-4-amino-4,6-dideoxy-N-acetyl-beta-L-idosamine; GDP-N-formyl-alpha-D-perosamine; UDP-2-acetamido-4-amino-2,4,6-trideoxy-D-galactose; UDP-2-acetamido-2-deoxy-L-altruronic acid

This pathway is O-Antigen nucleotide sugar biosynthesis - Lysinibacillus agricola.
KEGG pathway lagr00541
Class: Metabolism > Glycan biosynthesis and metabolism

The O-antigen is a repetitive glycan polymer with a repeat unit of two to six sugar residues, and comprises the outermost and immunogenic domain of the lipopolysaccharide (map00540). Most of the sugar residues are derived from nucleotide sugars and the genes for their biosynthesis seem to be well conserved among Gram-negative bacterial species. They include UDP-sugars synthesized from Glc-1P via UDP-Glc or from GlcNAc-1P via UDP-GlcNAc, GDP-sugars synthesized from Fru-6P via GDP-Man, and dTDP-sugars and CDP-sugars synthesized from Glc-1P via dTDP-Glc and CDP-Glc, respectively. CMP-sugars are also synthesized from UDP-GlcNAc. The O-antigen nucleotide sugar biosynthesis genes often form gene clusters with glycosyltransferase genes and other processing genes such as for translocation and polymerization.

[Related pathways]
  Amino sugar and nucleotide sugar metabolism
